Lysine biosynthesis in Candidatus Endoriftia persephone

Genome GCF_023733635.1 (Gammaproteobacteria); 8 of 12 orthologous groups present.

- MetL1, Aspartate kinase (COG0527; EC 2.7.2.4): L0Y14_RS02885 (WP_006473671.1, 409 aa)
- Asd, Aspartate-semialdehyde dehydrogenase (COG0136; EC 1.2.1.11): L0Y14_RS10390 (WP_138921867.1, 339 aa), L0Y14_RS10395 (WP_040819686.1, 371 aa)
- DapA, 4-hydroxy-tetrahydrodipicolinate synthase (COG0329; EC 4.3.3.7): L0Y14_RS03825 (WP_006475323.1, 291 aa)
- DapB, 4-hydroxy-tetrahydrodipicolinate reductase (COG0289; EC 1.17.1.8): L0Y14_RS11225 (WP_040818756.1, 267 aa)
- DapD, Tetrahydrodipicolinate N-succinyltransferase (COG2171; EC 2.3.1.117): L0Y14_RS06240 (WP_006474029.1, 273 aa)
- DapF, Diaminopimelate epimerase (COG0253; EC 5.1.1.7): L0Y14_RS00330 (WP_040819741.1, 276 aa)
- LysA, Diaminopimelate decarboxylase (COG0019; EC 4.1.1.20): L0Y14_RS00345 (WP_006475166.1, 415 aa), L0Y14_RS05360 (WP_005961008.1, 463 aa)
- LysX, LysW-2-aminoadipate ligase (COG0189; EC 6.3.2.43): L0Y14_RS03070 (WP_006475713.1, 315 aa)
Not found in this genome: AbgB (COG1473), ARO8 (COG1167), Lys2b (COG3320), Saccharopine reductase (COG1748)
